Organism: Arabidopsis thaliana
Source: MapMan bin assignment (MapMan store resource 532)

Genes assigned to this bin (1):
- AT4G04320 (malonyl-CoA decarboxylase family protein)

MapMan bin: Lipid metabolism > fatty acid metabolism > acetyl-CoA generation > malonyl-CoA decarboxylase
Identifier: 5.1.2.4
Parent bin: Lipid metabolism > fatty acid metabolism > acetyl-CoA generation
